palmitoleate biosynthesis III (cyanobacteria) in Hypericibacter adhaerens
Subsystem of Hypericibacter-adhaerens (paromita98/RECONSTRUCTION-OF-GENOME-SCALE-METABOLIC-MODEL), a genome-scale metabolic model of Hypericibacter adhaerens. It holds 17 reactions.

1. Acyl-CoA:2-acyl-sn-glycerol-3-phosphate O-acyltransferase (rxn06141_c0), EC 2.3.1.51
   Acyl-CoA + 2-Acyl-sn-glycerol 3-phosphate → H+ + CoA + 1,2-diacyl-sn-glycerol 3-phosphate  (cytosol)

2. 1-tetradecanoyl-sn-glycerol 3-phosphate O-acyltransferase (n-C12:0) (rxn08083_c0), EC 2.3.1.51
   H+ + Dodecanoyl-ACP + 1-dodecanoyl-sn-glycerol 3-phosphate → ACP + 1,2-didodecanoyl-sn-glycerol 3-phosphate  (cytosol)

3. 1-tetradecanoyl-sn-glycerol 3-phosphate O-acyltransferase (n-C14:0) (rxn08084_c0), EC 2.3.1.51
   H+ + Myristoyl-ACP + 1-tetradecanoyl-sn-glycerol 3-phosphate ⇌ ACP + 1,2-ditetradecanoyl-sn-glycerol 3-phosphate  (cytosol)

4. 1-tetradec-7-enoyl-sn-glycerol 3-phosphate O-acyltransferase (n-C14:1) (rxn08085_c0), EC 2.3.1.51
   Tetradecenoyl-ACP + 1-tetradec-7-enoyl-sn-glycerol 3-phosphate → ACP + 1,2-ditetradec-7-enoyl-sn-glycerol 3-phosphate  (cytosol)

5. 1-hexadecanoyl-sn-glycerol 3-phosphate O-acyltransferase (n-C16:0) (rxn08086_c0), EC 2.3.1.51
   Palmitoyl-ACP + 1-hexadecanoyl-sn-glycerol 3-phosphate → ACP + 1,2-dihexadecanoyl-sn-glycerol 3-phosphate  (cytosol)

6. 1-hexadec-7-enoyl-sn-glycerol 3-phosphate O-acyltransferase (n-C16:1) (rxn08087_c0), EC 2.3.1.51
   Hexadecenoyl-ACP + 1-hexadec-9-enoyl-sn-glycerol 3-phosphate → ACP + 1,2-dihexadec-9-enoyl-sn-glycerol 3-phosphate  (cytosol)

7. 1-octadecanoyl-sn-glycerol 3-phosphate O-acyltransferase (n-C18:0) (rxn08088_c0), EC 2.3.1.51
   H+ + Octadecanoyl-ACP + 1-octadecanoyl-sn-glycerol 3-phosphate → ACP + 1,2-dioctadecanoyl-sn-glycerol 3-phosphate  (cytosol)

8. 1-octadec-7-enoyl-sn-glycerol 3-phosphate O-acyltransferase (n-C18:1) (rxn08089_c0), EC 2.3.1.51
   Octadecenoyl-ACP + 1-octadec-11-enoyl-sn-glycerol 3-phosphate → ACP + 1,2-dioctadec-11-enoyl-sn-glycerol 3-phosphate  (cytosol)

9. palmitoyl-1-acylglycerol-3-phosphate O-acyltransferase (rxn10211_c0), EC 2.3.1.51
   Palmitoyl-CoA + 1-hexadecanoyl-sn-glycerol 3-phosphate → CoA + 1,2-dihexadecanoyl-sn-glycerol 3-phosphate  (cytosol)

10. myristoyl-1-acylglycerol-3-phosphate O-acyltransferase (rxn10212_c0), EC 2.3.1.51
   H+ + Myristoyl-CoA + 1-tetradecanoyl-sn-glycerol 3-phosphate → CoA + 1,2-ditetradecanoyl-sn-glycerol 3-phosphate  (cytosol)

11. stearoyl-1-acylglycerol-3-phosphate O-acyltransferase (rxn10213_c0), EC 2.3.1.51
   H+ + strcoa + 1-octadecanoyl-sn-glycerol 3-phosphate → CoA + 1,2-dioctadecanoyl-sn-glycerol 3-phosphate  (cytosol)

12. isoheptadecanoyl-1-acylglycerol-3-phosphate O-acyltransferase (rxn10214_c0), EC 2.3.1.51
   fa11coa + 1-isoheptadecanoyl-sn-glycerol 3-phosphate → H+ + CoA + 1,2-diisoheptadecanoyl-sn-glycerol 3-phosphate  (cytosol)

13. anteisoheptadecanoyl-1-acylglycerol-3-phosphate O-acyltransferase (rxn10215_c0), EC 2.3.1.51
   fa12coa + 1-anteisoheptadecanoyl-sn-glycerol 3-phosphate → H+ + CoA + 1,2-dianteisoheptadecanoyl-sn-glycerol 3-phosphate  (cytosol)

14. isotetradecanoyl-1-acylglycerol-3-phosphate O-acyltransferase (rxn10216_c0), EC 2.3.1.51
   fa1coa + 1-isotetradecanoyl-sn-glycerol 3-phosphate → H+ + CoA + 1,2-diisotetradecanoyl-sn-glycerol 3-phosphate  (cytosol)

15. isopentadecanoyl-1-acylglycerol-3-phosphate O-acyltransferase (rxn10217_c0), EC 2.3.1.51
   fa3coa + 1-isopentadecanoyl-sn-glycerol 3-phosphate → H+ + CoA + 1,2-diisopentadecanoyl-sn-glycerol 3-phosphate  (cytosol)

16. anteisopentadecanoyl-1-acylglycerol-3-phosphate O-acyltransferase (rxn10218_c0), EC 2.3.1.51
   fa4coa + 1-anteisopentadecanoyl-sn-glycerol 3-phosphate → H+ + CoA + 1,2-dianteisopentadecanoyl-sn-glycerol 3-phosphate  (cytosol)

17. isohexadecanoyl-1-acylglycerol-3-phosphate O-acyltransferase (rxn10219_c0), EC 2.3.1.51
   fa6coa + 1-isohexadecanoyl-sn-glycerol 3-phosphate → H+ + CoA + 1,2-diisohexadecanoyl-sn-glycerol 3-phosphate  (cytosol)